Tetrahydrofolylpolyglutamate biosynthesis in Balaenoptera acutorostrata

Class: Cofactor biosynthesis. Proteins placed by automatic annotation (unreviewed entries).

Member: tetrahydrofolate synthase (EC 6.3.2.17). Genes: FPGS (A0A384B4Y2)
  (6S)-5,6,7,8-tetrahydrofolyl-(gamma-L-Glu)(n) + L-glutamate + ATP = (6S)-5,6,7,8-tetrahydrofolyl-(gamma-L-Glu)(n+1) + ADP + phosphate + H(+) [RHEA:10580]
